AMP biosynthesis via de novo pathway in Falcunculus frontatus

Class: Purine metabolism. Proteins placed by automatic annotation (unreviewed entries).

Sub-pathway: AMP from IMP
Step 1 of 2: adenylosuccinate synthase (EC 6.3.4.4). Genes: Adss (FALFRO_R00844, A0A7K6LAH8), Adssl1a (FALFRO_R05492, A0A7K6LNH7)
  IMP + L-aspartate + GTP = N(6)-(1,2-dicarboxyethyl)-AMP + GDP + phosphate + 2 H(+) [RHEA:15753]
Step 2 of 2: adenylosuccinate lyase (EC 4.3.2.2). Genes: Adsl (FALFRO_R13695, A0A7K6L8I5)
  N(6)-(1,2-dicarboxyethyl)-AMP = fumarate + AMP [RHEA:16853]
  (2S)-2-[5-amino-1-(5-phospho-beta-D-ribosyl)imidazole-4-carboxamido]succinate = 5-amino-1-(5-phospho-beta-D-ribosyl)imidazole-4-carboxamide + fumarate [RHEA:23920]
